FoF1-type ATP synthase in Candidatus Arcticimaribacter forsetii

Genome GCF_910589745.1 (Bacteroidota); 8 of 12 orthologous groups present.

- AtpA, FoF1-type ATP synthase, alpha subunit (COG0056; EC 7.1.2.2): NG655_RS00705 (WP_252157430.1, 525 aa)
  ATP + H2O + 4 H(+)(in) = ADP + phosphate + 5 H(+)(out)
- AtpD, FoF1-type ATP synthase, beta subunit (COG0055; EC 7.1.2.2): NG655_RS01335 (WP_252157551.1, 503 aa)
  ATP + H2O + 4 H(+)(in) = ADP + phosphate + 5 H(+)(out)
- AtpG, FoF1-type ATP synthase, gamma subunit (COG0224; EC 7.1.2.2): NG655_RS00700 (WP_252157429.1, 287 aa)
  ATP + H2O + 4 H(+)(in) = ADP + phosphate + 5 H(+)(out)
- AtpH, FoF1-type ATP synthase, delta subunit (COG0712; EC 7.1.2.2): NG655_RS00710 (WP_252157431.1, 182 aa)
  ATP + H2O + 4 H(+)(in) = ADP + phosphate + 5 H(+)(out)
- AtpC, FoF1-type ATP synthase, epsilon subunit (COG0355; EC 7.1.2.2): NG655_RS01340 (WP_252157552.1, 92 aa)
  ATP + H2O + 4 H(+)(in) = ADP + phosphate + 5 H(+)(out)
- AtpB, FoF1-type ATP synthase, membrane subunit a (COG0356; EC 7.1.2.2): NG655_RS00725 (WP_252157434.1, 375 aa)
  ATP + H2O + 4 H(+)(in) = ADP + phosphate + 5 H(+)(out)
- AtpF, FoF1-type ATP synthase, membrane subunit b or b' (COG0711; EC 7.1.2.2): NG655_RS00715 (WP_252157432.1, 166 aa)
  ATP + H2O + 4 H(+)(in) = ADP + phosphate + 5 H(+)(out)
- AtpE, FoF1-type ATP synthase, membrane subunit c/Archaeal/vacuolar-type H+-ATPase, subunit K (COG0636; EC 7.1.2.2): NG655_RS00720 (WP_252157433.1, 64 aa)
  ATP + H2O + 4 H(+)(in) = ADP + phosphate + 5 H(+)(out)
Not found in this genome: AtpI (COG3312), AtpZ (COG5336), Atp1 (COG5756), AtpR (COG5757)
